Organism: Chenopodium quinoa
Source: MapMan bin assignment (MapMan store resource 546)

Adenosine dimethylase (4):
aur62024659-ra aur62011815-ra aur62011811-ra aur62024655-ra

Adenosine dimethylase (2):
aur62004116-ra, aur62007631-ra

Adenosine dimethylase (1):
aur62033365-ra

Guanosine methyltransferase (2):
aur62021333-ra, aur62033248-ra

C/D small nucleolar ribonucleoprotein (snoRNP) complex (11):
aur62031396-ra, aur62011121-ra, aur62012809-ra, aur62005026-ra, aur62000941-ra, aur62013370-ra, aur62014308-ra, aur62029640-ra, aur62034103-ra, aur62021142-ra, aur62021844-ra

MapMan bin: Protein biosynthesis > ribosome biogenesis > rRNA biosynthesis > post-transcriptional rRNA modification > methylation
Identifier: 17.1.1.2.1
Parent bin: Protein biosynthesis > ribosome biogenesis > rRNA biosynthesis > post-transcriptional rRNA modification
Child terms with annotated genes: Protein biosynthesis > ribosome biogenesis > rRNA biosynthesis > post-transcriptional rRNA modification > methylation > rRNA adenosine dimethylase (DIM1A) (4); Protein biosynthesis > ribosome biogenesis > rRNA biosynthesis > post-transcriptional rRNA modification > methylation > rRNA adenosine dimethylase (DIM1B) (2); Protein biosynthesis > ribosome biogenesis > rRNA biosynthesis > post-transcriptional rRNA modification > methylation > rRNA adenosine dimethylase (PFC) (1); Protein biosynthesis > ribosome biogenesis > rRNA biosynthesis > post-transcriptional rRNA modification > methylation > rRNA guanosine methyltransferase (RID2/Bud23/WBSCR22) (2); Protein biosynthesis > ribosome biogenesis > rRNA biosynthesis > post-transcriptional rRNA modification > methylation > C/D small nucleolar ribonucleoprotein (snoRNP) rRNA methylation complex (11)
